Pathway: Amino sugar and nucleotide sugar metabolism - Listeria ivanovii subsp. ivanovii PAM 55
KEGG pathway liv00520
Organism: Listeria ivanovii subsp. ivanovii PAM 55 (Prokaryotes > Bacteria > Bacilli > Listeria)
Genes are placed on KEGG's reference pathway by orthology. The organism may not use every step.
Class: Metabolism > Glycan biosynthesis and metabolism

UDP-MurNAc biosynthesis, Fru-6P => UDP-MurNAc (module M00995, complete in this genome)
(1) D-Fructose 6-phosphate => D-Glucosamine 6-phosphate. L-Glutamine + D-Fructose 6-phosphate <=> L-Glutamate + D-Glucosamine 6-phosphate (R00768, EC 2.6.1.16). Catalysed by glutamine---fructose-6-phosphate transaminase (isomerizing): LIV_0669.
(2) D-Glucosamine 6-phosphate <=> alpha-D-Glucosamine 1-phosphate. alpha-D-Glucosamine 1-phosphate <=> D-Glucosamine 6-phosphate (R02060, EC 5.4.2.10). Catalysed by phosphoglucosamine mutase: LIV_2109.
(3) alpha-D-Glucosamine 1-phosphate => N-Acetyl-alpha-D-glucosamine 1-phosphate. Acetyl-CoA + alpha-D-Glucosamine 1-phosphate <=> CoA + N-Acetyl-alpha-D-glucosamine 1-phosphate (R05332, EC 2.3.1.157). Catalysed by bifunctional UDP-N-acetylglucosamine pyrophosphorylase / glucosamine-1-phosphate N-acetyltransferase: gcaD (LIV_0168).
(4) N-Acetyl-alpha-D-glucosamine 1-phosphate => UDP-N-acetyl-alpha-D-glucosamine. UTP + N-Acetyl-alpha-D-glucosamine 1-phosphate <=> Diphosphate + UDP-N-acetyl-alpha-D-glucosamine (R00416, EC 2.7.7.23). Catalysed by bifunctional UDP-N-acetylglucosamine pyrophosphorylase / glucosamine-1-phosphate N-acetyltransferase: gcaD.
(5) UDP-N-acetyl-alpha-D-glucosamine => UDP-N-acetyl-3-(1-carboxyvinyl)-D-glucosamine. Phosphoenolpyruvate + UDP-N-acetyl-alpha-D-glucosamine <=> UDP-N-acetyl-3-(1-carboxyvinyl)-D-glucosamine + Orthophosphate (R00660, EC 2.5.1.7). Catalysed by UDP-N-acetylglucosamine 1-carboxyvinyltransferase: murA (LIV_2436), murZ (LIV_2466).
(6) UDP-N-acetyl-3-(1-carboxyvinyl)-D-glucosamine => UDP-N-acetylmuramate. UDP-N-acetylmuramate + NAD+ <=> UDP-N-acetyl-3-(1-carboxyvinyl)-D-glucosamine + NADH + H+ (R03191, EC 1.3.1.98). Catalysed by UDP-N-acetylmuramate dehydrogenase: LIV_1379. Alternatively: UDP-N-acetylmuramate + NADP+ <=> UDP-N-acetyl-3-(1-carboxyvinyl)-D-glucosamine + NADPH + H+ (R03192, EC 1.3.1.98). Catalysed by UDP-N-acetylmuramate dehydrogenase: LIV_1379.

UDP-Glc biosynthesis, Glc => UDP-Glc (module M00549, complete in this genome)
(1) alpha-D-Glucose => alpha-D-Glucose 6-phosphate. ATP + alpha-D-Glucose <=> ADP + alpha-D-Glucose 6-phosphate (R01786, EC 2.7.1.2). Catalysed by glucokinase: LIV_0439, LIV_1290.
(2) alpha-D-Glucose 6-phosphate <=> D-Glucose 1-phosphate. D-Glucose 1-phosphate <=> alpha-D-Glucose 6-phosphate (R00959, EC 5.4.2.2). Catalysed by phosphoglucomutase: LIV_2382.
(3) D-Glucose 1-phosphate <=> UDP-glucose. UTP + D-Glucose 1-phosphate <=> Diphosphate + UDP-glucose (R00289, EC 2.7.7.9). Catalysed by UTP--glucose-1-phosphate uridylyltransferase: LIV_1025.

GDP-Man biosynthesis, Fru-6P => GDP-Man (module M01000, partly present)
(1) D-Fructose 6-phosphate <=> D-Mannose 6-phosphate. D-Mannose 6-phosphate <=> D-Fructose 6-phosphate (R00772, EC 5.3.1.8). Catalysed by mannose-6-phosphate isomerase: LIV_2101.
(2) D-Mannose 6-phosphate <=> D-Mannose 1-phosphate (R01818, EC 5.4.2.8). Catalysed by phosphomannomutase: LIV_0803.
(3) D-Mannose 1-phosphate <=> GDP-mannose. Reaction R00885. No gene is listed for this step.

Further reactions
* UDP-glucose <=> UDP-alpha-D-galactose (R00291, EC 5.1.3.2). Catalysed by UDP-glucose 4-epimerase: galE (LIV_2384).
* D-Glucosamine 6-phosphate => D-Fructose 6-phosphate. D-Glucosamine 6-phosphate + H2O <=> D-Fructose 6-phosphate + Ammonia (R00765, EC 3.5.99.6). Catalysed by glucosamine-6-phosphate deaminase: LIV_0903, LIV_2270.
* UDP-N-acetyl-alpha-D-glucosamine <=> UDP-N-acetyl-D-mannosamine (R00420, EC 5.1.3.14). Catalysed by UDP-N-acetylglucosamine 2-epimerase (non-hydrolysing): LIV_2447.
* Chitin => N-Acetyl-D-glucosamine. Chitin + H2O <=> N-Acetyl-D-glucosamine + Chitin (R01206, EC 3.2.1.14). Catalysed by chitinase: LIV_0099, LIV_1860.
* N-Acetyl-D-mannosamine 6-phosphate <=> N-Acetyl-D-glucosamine 6-phosphate. N-Acetyl-D-glucosamine 6-phosphate <=> N-Acetyl-D-mannosamine 6-phosphate (R02087, EC 5.1.3.9). Catalysed by N-acylglucosamine-6-phosphate 2-epimerase: LIV_0209, LIV_2745.
* N-Acetyl-D-glucosamine 6-phosphate => D-Glucosamine 6-phosphate. N-Acetyl-D-glucosamine 6-phosphate + H2O <=> D-Glucosamine 6-phosphate + Acetate (R02059, EC 3.5.1.25). Catalysed by N-acetylglucosamine-6-phosphate deacetylase: LIV_0902.
* N-Acetyl-D-glucosamine => N-Acetyl-D-glucosamine 6-phosphate. Protein N(pi)-phospho-L-histidine + N-Acetyl-D-glucosamine <=> Protein histidine + N-Acetyl-D-glucosamine 6-phosphate (R05199, EC 2.7.1.193). Catalysed by sugar PTS system EIIA component: LIV_0962, LIV_1059; N-acetylglucosamine PTS system EIICBA or EIICB component: LIV_0076.
* Chitin => Chitobiose. Chitin + H2O <=> Chitobiose + Chitin (R02334, EC 3.2.1.14). Catalysed by chitinase: LIV_0099, LIV_1860.
* N-Acetylmuramic acid 6-phosphate <=> N-Acetyl-D-glucosamine 6-phosphate. (R)-Lactate + N-Acetyl-D-glucosamine 6-phosphate <=> N-Acetylmuramic acid 6-phosphate + H2O (R08555, EC 4.2.1.126). Catalysed by N-acetylmuramic acid 6-phosphate etherase: LIV_1631.
* N-Acetylmuramate => N-Acetylmuramic acid 6-phosphate. N-Acetylmuramate + Protein N(pi)-phospho-L-histidine <=> N-Acetylmuramic acid 6-phosphate + Protein histidine (R08559, EC 2.7.1.192). Catalysed by sugar PTS system EIIA component: LIV_0962, LIV_1059.
* alpha-D-Glucose 6-phosphate <=> beta-D-Fructose 6-phosphate (R02740, EC 5.3.1.9). Catalysed by glucose-6-phosphate isomerase: pgi (LIV_2278).
* alpha-D-Glucose 6-phosphate <=> D-Fructose 6-phosphate (R13199, EC 5.3.1.9). Catalysed by glucose-6-phosphate isomerase: pgi.
* D-Mannose => D-Mannose 6-phosphate. Protein N(pi)-phospho-L-histidine + D-Mannose <=> Protein histidine + D-Mannose 6-phosphate (R02630, EC 2.7.1.191). Catalysed by mannose PTS system EIIA component: LIV_0214, LIV_0718, LIV_1978; mannose PTS system EIIAB component: LIV_0087; mannose PTS system EIIC component: LIV_0088, LIV_0212, LIV_0716; mannose PTS system EIID component: LIV_0089, LIV_0213, LIV_0715.
* D-Fructose => D-Fructose 6-phosphate. ATP + D-Fructose <=> ADP + D-Fructose 6-phosphate (R00760, EC 2.7.1.4). Catalysed by fructokinase: LIV_0747.
* D-Glucose => alpha-D-Glucose 6-phosphate. Protein N(pi)-phospho-L-histidine + D-Glucose <=> Protein histidine + alpha-D-Glucose 6-phosphate (R02738, EC 2.7.1.199). Catalysed by sugar PTS system EIIA component: LIV_0962, LIV_1059; glucose PTS system EIICBA or EIICB component: LIV_0559.

Modules complete in this genome
* UDP-Glc biosynthesis, Glc => UDP-Glc (M00549)
* UDP-GlcNAc biosynthesis, prokaryotes, Fru-6P => UDP-GlcNAc (M00909)
* UDP-MurNAc biosynthesis, Fru-6P => UDP-MurNAc (M00995)
